MapMan bin: Multi-process regulation > UPR (Unfolded Protein Response) signalling > IRE1-bZIP60 pathway > transcription factor (bZIP60)
Species: Triticum turgidum
Database: MapMan bin assignment (PLAZA 5.0)
Identifier: 27.11.1.2
Parent bin: Multi-process regulation > UPR (Unfolded Protein Response) signalling > IRE1-bZIP60 pathway

Genes assigned to this bin (2):
- TRITD7Av1G214650
- TRITD7Bv1G164440
